L-lysine degradation via saccharopine pathway in Enterobacter genomosp. O

Class: Amino-acid degradation. Proteins placed by automatic annotation (unreviewed entries).

Sub-pathway: glutaryl-CoA from L-lysine
Step 6 of 6: dihydrolipoyllysine-residue succinyltransferase (EC 2.3.1.61). Genes: AWI28_13730 (A0A0X4ESA8)
  N(6)-[(R)-dihydrolipoyl]-L-lysyl-[protein] + succinyl-CoA = N(6)-[(R)-S(8)-succinyldihydrolipoyl]-L-lysyl-[protein] + CoA [RHEA:15213]
